Path2Models BMID000000141011: Caprolactam degradation
Organism: Nasonia vitripennis
1 reaction and 2 genes.
The model assigns no subsystems; reactions are grouped by the KEGG pathway of their KEGG reaction, so a group may be only a fragment of its pathway. Arrows are two-way because the pipeline did not curate directions.

1. (3S)-3-hydroxyacyl-CoA hydro-lyase (MNXR60329_i), EC 4.2.1.17
   H2O + 2,3-didehydroadipoyl-CoA <-> 3-hydroxyadipyl-CoA  (intracellular)
   Genes: Echs1 or Mtpalpha